Pathway: Protein export - Staphylococcus saprophyticus
KEGG pathway ssp03060
Organism: Staphylococcus saprophyticus (Prokaryotes > Bacteria > Bacilli > Staphylococcus)
Derived from the reference map by orthology, which does not show that the pathway is active here.
Class: Genetic Information Processing > Folding, sorting and degradation

Genes
SSP0683: preprotein translocase SecY subunit [K03076]
SSP2220: preprotein translocase subunit SecE [K03073]
SSP1909: putative preprotein translocase subunit [K03075]
SSP1122: protein-export membrane protein SecDF [K12257]
SSP1121: putative preprotein translocase subunit [K03210]
SSP0473: truncated lipoprotein precursor [K03217]
SSP0474: truncated lipoprotein precursor [K03217]
SSP0793: putative preprotein translocase subunit [K03217]
SSP1963: preprotein translocase subunit [K03070; EC 7.4.2.8]
SSP1532: signal recognition particle [K03106; EC 3.6.5.4]
SSP1534: signal recognition particle GTPase [K03110]
SSPP118: arsenical pump-driving ATPase [K01551; EC 7.3.2.7, 7.3.-.-]
SSP1810: type-I signal peptidase
SSP1811: type-I signal peptidase
SSP1576: lipoprotein signal peptidase [K03101; EC 3.4.23.36]
